Organism: Physcomitrium patens
Source: MapMan bin assignment (PLAZA 5.0)

Genes assigned to this bin (3):
- LOC112287667 (kinesin-like protein KIN-13B)
- LOC112291461 (kinesin-like protein KIN-13A)
- LOC112292128 (kinesin-like protein KIN-13A)

MapMan bin: Cytoskeleton organisation > microtubular network > Kinesin microtubule-based motor protein activities > motor protein (Kinesin-13)
Identifier: 20.1.3.11
Parent bin: Cytoskeleton organisation > microtubular network > Kinesin microtubule-based motor protein activities
